Porphyrin metabolism - Enterobacterales bacterium endosymbiont of Anomoneura mori
KEGG pathway ebo00860
Organism: Enterobacterales bacterium endosymbiont of Anomoneura mori (Prokaryotes > Bacteria > Enterobacteria > unclassified Enterobacterales)
Projected from a reference pathway through KEGG orthologs, so not all of it need apply to this organism.
Only part of this genome's gene assignments is listed here.
Class: Metabolism > Metabolism of cofactors and vitamins

Porphyrins are a group of chemical compounds with the backbone ring structure consisting of four linked pyrrole units. Metal complexes of porphyrins, as well as those of corrinoids with the one-carbon shorter ring structure, play important biological roles. They include iron-containing heme, magnesium-containing chlorophyll, nickel-containing coenzyme F430 and cobalt-containing cobamide (such as vitamin B12 coenzyme) as shown in this map.

Reactions
Uroporphyrinogen III => Precorrin 2. 2 S-Adenosyl-L-methionine + Uroporphyrinogen III <=> 2 S-Adenosyl-L-homocysteine + Precorrin 2 (R03194, EC 2.1.1.107). Catalysed by uroporphyrin-III C-methyltransferase / precorrin-2 dehydrogenase / sirohydrochlorin ferrochelatase: cysG (SSAmo_0840).
Precorrin 2 => Sirohydrochlorin. Precorrin 2 + NAD+ <=> Sirohydrochlorin + NADH + H+ (R03947, EC 1.3.1.76). Catalysed by uroporphyrin-III C-methyltransferase / precorrin-2 dehydrogenase / sirohydrochlorin ferrochelatase: cysG.
L-Glutamate => L-Glutamyl-tRNA(Glu). tRNA(Glu) + L-Glutamate + ATP <=> L-Glutamyl-tRNA(Glu) + Diphosphate + AMP (R05578, EC 6.1.1.17). Catalysed by glutamyl-tRNA synthetase: gltX (SSAmo_1890).
Porphobilinogen => Hydroxymethylbilane. 4 Porphobilinogen + H2O <=> Hydroxymethylbilane + 4 Ammonia (R00084, EC 2.5.1.61). Catalysed by hydroxymethylbilane synthase: hemC (SSAmo_0790).
Sirohydrochlorin => Siroheme. Siroheme + 2 H+ <=> Fe2+ + Sirohydrochlorin (R02864, EC 4.99.1.4). Catalysed by uroporphyrin-III C-methyltransferase / precorrin-2 dehydrogenase / sirohydrochlorin ferrochelatase: cysG.
